Gut microbiome atlas model msp_1121: Toluene degradation
Organism: unclassified Lachnospiraceae (metagenomic species pangenome msp_1121)
3 reactions.
The model file names no subsystems; reactions are grouped by the subsystem or pathway that their identifiers have in BiGG, VMH, KEGG or MetaCyc, so a group may be only a fragment of its pathway.

reaction | equation | compartment | EC | gene rule | PMID
4-hydroxybenzaldehyde:NAD+ oxidoreductase | H2O + NAD + p-Hydroxybenzaldehyde → NADH + 2 H+ + 4-Hydroxybenzoate | cytosol | 1.2.1.28, 1.2.1.64, 1.2.1.67 | - | -
Toluene,NADPH:oxogen oxidoreductase (2-hydroxylating) | NADPH + O2 + H+ + Toluol → H2O + NADP + o-Cresol | cytosol | 1.14.13.7 | - | -
o-Cresol,NADPH:oxogen oxidoreductase (2-hydroxylating) | NADPH + O2 + H+ + o-Cresol → H2O + NADP + 3-Methylcatechol | cytosol | 1.14.13.7 | - | -